One subsystem of EMBL GEMs Loktanella sediminum DSM 28715, a genome-scale metabolic model of Loktanella sediminum DSM 28715: 10 reactions and 13 genes.
The model file names no subsystems; reactions are grouped by the subsystem or pathway that their identifiers have in BiGG, VMH, KEGG or MetaCyc, so a group may be only a fragment of its pathway.

- Coenzyme A + S Succinyldihydrolipoamide → Succinyl-CoA + Dihydrolipoamide in the cytosol. Oxoglutarate dehydrogenase (dihydrolipoamide S-succinyltransferase) (EC 2.3.1.61), encoded by WP_072900160.1.
- ATP + Coenzyme A + Succinate ⇌ ADP + Phosphate + Succinyl-CoA in the cytosol. Succinyl-CoA synthetase (ADP-forming) (EC 6.2.1.5), encoded by WP_072900156.1 and WP_072900157.1.
- Fumarate + H2O ⇌ L-Malate in the cytosol. Fumarase (EC 4.2.1.2), encoded by WP_072900374.1.
- L-Malate + Nicotinamide adenine dinucleotide ⇌ H+ + Nicotinamide adenine dinucleotide - reduced + Oxaloacetate in the cytosol. Malate dehydrogenase (EC 1.1.1.37), encoded by WP_072900155.1.
- Acetyl-CoA + H2O + Oxaloacetate → Citrate + Coenzyme A + H+ in the cytosol. Citrate synthase (EC 2.3.3.3), encoded by WP_072898835.1 or WP_072903008.1.
- Citrate ⇌ Isocitrate in the cytosol. Aconitase (EC 4.2.1.3), encoded by WP_072899675.1 or WP_072902117.1.
- Cis-Aconitate + H2O ⇌ Isocitrate in the cytosol. Aconitase (half-reaction B, Isocitrate hydro-lyase) (EC 4.2.1.3), encoded by WP_072899675.1 or WP_072902117.1.
- Isocitrate + Nicotinamide adenine dinucleotide phosphate ⇌ 2-Oxoglutarate + CO2 + Nicotinamide adenine dinucleotide phosphate - reduced in the cytosol. Isocitrate dehydrogenase (NADP) (EC 1.1.1.42), encoded by WP_072899515.1 or WP_072901003.1.
- Citrate ⇌ Cis-Aconitate + H2O in the cytosol. Aconitase (half-reaction A, Citrate hydro-lyase) (EC 4.2.1.3), encoded by WP_072899675.1 or WP_072902117.1.
- Flavin adenine dinucleotide reduced + Fumarate → Flavin adenine dinucleotide oxidized + Succinate in the cytosol. Succinate dehydrogenase (EC 1.3.5.1), encoded by WP_072902254.1 or WP_083526196.1.

Genes: WP_072899675.1, WP_072902117.1, WP_072900160.1, WP_072898835.1, WP_072903008.1, WP_072900374.1, WP_072899515.1, WP_072901003.1, WP_072900155.1, WP_072902254.1, WP_083526196.1, WP_072900156.1, WP_072900157.1

Subsystem: Citric Acid Cycle